Transport in Prevotella stercorea DSM 18206
Subsystem of EMBL GEMs Prevotella stercorea DSM 18206, a genome-scale metabolic model of Prevotella stercorea DSM 18206. It holds 39 reactions and 14 genes.
The model file names no subsystems; reactions are grouped by the subsystem or pathway that their identifiers have in BiGG, VMH, KEGG or MetaCyc, so a group may be only a fragment of its pathway.

reaction | equation | compartment | EC | gene rule | PMID
2PGLYCt6: 2 Phosphoglycolate transport inout via proton symport | H+ [extracellular space] + 2-Phosphoglycolate [extracellular space] ⇌ 2-Phosphoglycolate [cytosol] + H+ [cytosol] | several | - | - | -
ADNt2: Adenosine transport in via proton symport | Adenosine [extracellular space] + H+ [extracellular space] → Adenosine [cytosol] + H+ [cytosol] | several | - | HMPREF0673_RS07215 | -
CA2abc1: Calcium efflux  via ABC system | ATP [cytosol] + Calcium [cytosol] + H2O [cytosol] → ADP [cytosol] + H+ [cytosol] + Phosphate [cytosol] + Calcium [extracellular space] | several | 3.6.3, 3.6.3.8 | HMPREF0673_RS03580 | -
CD2abc1: Cadmium transport out via ABC system | ATP [cytosol] + Cadmium [cytosol] + H2O [cytosol] → ADP [cytosol] + H+ [cytosol] + Phosphate [cytosol] + Cadmium [extracellular space] | several | 3.6.3.46 | HMPREF0673_RS12350 | -
CHOLSabc_1: Choline sulfate transport in via ABC system | ATP [cytosol] + H2O [cytosol] + Choline sulfate [extracellular space] → ADP [cytosol] + H+ [cytosol] + Phosphate [cytosol] + Choline sulfate [cytosol] | several | - | - | -
CITt12: Citrate transport in via Ni complex | Citrate [extracellular space] + H+ [extracellular space] + Nickel [extracellular space] → Citrate [cytosol] + H+ [cytosol] + Nickel [cytosol] | several | - | - | -
Cut1: Copper export via ATPase | ATP [cytosol] + Cu2+ [cytosol] + H2O [cytosol] → ADP [cytosol] + H+ [cytosol] + Phosphate [cytosol] + Cu2+ [extracellular space] | several | 3.6.3.4 | HMPREF0673_RS09025 | -
CYSGLYt2ir: Cys Gly transport in via symport | Cys-Gly [extracellular space] + H+ [extracellular space] → Cys-Gly [cytosol] + H+ [cytosol] | several | - | - | -
CYTDt2: Cytidine transport in via proton symport | Cytidine [extracellular space] + H+ [extracellular space] → Cytidine [cytosol] + H+ [cytosol] | several | - | HMPREF0673_RS07215 | -
DDCAt2pp: Dodecanoate transport via proton symport | Dodecanoate (n-C12:0) [periplasm] + H+ [periplasm] → Dodecanoate (n-C12:0) [cytosol] + H+ [cytosol] | several | - | - | -
DHAt: Dihydroxyacetone transport via facilitated diffusion | Dihydroxyacetone [extracellular space] ⇌ Dihydroxyacetone [cytosol] | several | - | - | -
DSERt2: D-serine transport via proton symport | H+ [extracellular space] + D-Serine [extracellular space] ⇌ H+ [cytosol] + D-Serine [cytosol] | several | - | - | -
FE2abc: Iron (II) transport via ABC system | ATP [cytosol] + H2O [cytosol] + Fe2+ [extracellular space] → ADP [cytosol] + Fe2+ [cytosol] + H+ [cytosol] + Phosphate [cytosol] | several | - | feoB or era | -
FUMt3 | Fumarate [cytosol] + H+ [extracellular space] → H+ [cytosol] + Fumarate [extracellular space] | several | - | - | -
GALTpts: Galactitol transport via PEP:Pyr PTS | Phosphoenolpyruvate [cytosol] + Galactitol [extracellular space] → Galactitol 1-phosphate [cytosol] + Pyruvate [cytosol] | several | - | - | -
GLUt2r: L glutamate transport via proton symport  reversible | L-Glutamate [extracellular space] + H+ [extracellular space] ⇌ L-Glutamate [cytosol] + H+ [cytosol] | several | - | HMPREF0673_RS04200 | -
HDCAt2pp: Hexadecanoate transport via proton symport | H+ [periplasm] + Hexadecanoate (n-C16:0) [periplasm] → H+ [cytosol] + Hexadecanoate (n-C16:0) [cytosol] | several | - | HMPREF0673_RS03500 | -
HISt2r: L histidine reversible transport via proton symport | H+ [extracellular space] + L-Histidine [extracellular space] ⇌ H+ [cytosol] + L-Histidine [cytosol] | several | - | - | -
HPACt2r: Ydroxyphenylacetate transport in via proton symporter | H+ [extracellular space] + 4-Hydroxyphenylacetate [extracellular space] ⇌ H+ [cytosol] + 4-Hydroxyphenylacetate [cytosol] | several | - | - | -
INSt2: Inosine transport in via proton symport | H+ [extracellular space] + Inosine [extracellular space] → H+ [cytosol] + Inosine [cytosol] | several | - | HMPREF0673_RS07215 | -
MALt10: Malate HNa lactate antiporter | L-Lactate [cytosol] + Sodium [cytosol] + 2 H+ [extracellular space] + L-Malate [extracellular space] → 2 H+ [cytosol] + L-Malate [cytosol] + L-Lactate [extracellular space] + Sodium [extracellular space] | several | - | HMPREF0673_RS10955 | -
MALTabc: Maltose transport via ABC system | ATP [cytosol] + H2O [cytosol] + Maltose [extracellular space] → ADP [cytosol] + H+ [cytosol] + Maltose [cytosol] + Phosphate [cytosol] | several | 3.6.3.19 | - | -
MALTTRabc: Maltotriose transport via ABC system | ATP [cytosol] + H2O [cytosol] + Maltotriose [extracellular space] → ADP [cytosol] + H+ [cytosol] + Maltotriose [cytosol] + Phosphate [cytosol] | several | 3.6.3 | - | -
MG2abc: Magnesium transport via ABC system | ATP [cytosol] + H2O [cytosol] + Magnesium [extracellular space] → ADP [cytosol] + H+ [cytosol] + Magnesium [cytosol] + Phosphate [cytosol] | several | 3.6.3.2 | HMPREF0673_RS04210 | -
OAO5t3pp: O-antigen unit (O5) translocase | H+ [periplasm] + Undecaprenyl diphosphate galactose-rhamnose-mannose-abequose-acetyl [cytosol] → H+ [cytosol] + Undecaprenyl diphosphate galactose-rhamnose-mannose-abequose-acetyl [periplasm] | several | - | - | -
OAO5t3ex: O-antigen unit (O5) translocase | Undecaprenyl diphosphate galactose-rhamnose-mannose-abequose-acetyl [periplasm] → Undecaprenyl diphosphate galactose-rhamnose-mannose-abequose-acetyl [extracellular space] | several | - | - | -
PHEt2r: L phenylalanine reversible transport via proton symport | H+ [extracellular space] + L-Phenylalanine [extracellular space] ⇌ H+ [cytosol] + L-Phenylalanine [cytosol] | several | - | - | -
PIt7: Phosphate transport in/out via three Na+ symporter | 3 Sodium [extracellular space] + Phosphate [extracellular space] → 3 Sodium [cytosol] + Phosphate [cytosol] | several | - | HMPREF0673_RS07975 | -
PPANA: Inorganic diphosphatase (sodium translocation) | H2O [cytosol] + Sodium [cytosol] + Diphosphate [cytosol] → H+ [cytosol] + 2 Phosphate [cytosol] + Sodium [extracellular space] | several | - | HMPREF0673_RS05365 | -
RAFFINt2: Raffinose transport in via proton symport | H+ [extracellular space] + Raffinose [extracellular space] → H+ [cytosol] + Raffinose [cytosol] | several | - | - | -
SO4t2: Sulfate transport in via proton symport | H+ [extracellular space] + Sulfate [extracellular space] → H+ [cytosol] + Sulfate [cytosol] | several | - | HMPREF0673_RS01450 | -
SUCpts: Sucrose transport via PEP:Pyr PTS | Phosphoenolpyruvate [cytosol] + Sucrose [extracellular space] → Pyruvate [cytosol] + Sucrose 6-phosphate [cytosol] | several | - | - | -
THMDt2: Thymidine transport in via proton symport | H+ [extracellular space] + Thymidine [extracellular space] → H+ [cytosol] + Thymidine [cytosol] | several | - | HMPREF0673_RS07215 | -
THMt6: Thymine transport inout via proton symport | H+ [extracellular space] + Thymine [extracellular space] ⇌ H+ [cytosol] + Thymine [cytosol] | several | - | - | -
THRt2r: L threonine reversible transport via proton symport | H+ [extracellular space] + L-Threonine [extracellular space] ⇌ H+ [cytosol] + L-Threonine [cytosol] | several | - | - | -
TTDCAt2: Tetradecanoate transport via proton symport | H+ [extracellular space] + Tetradecanoate (n-C14:0) [extracellular space] → H+ [cytosol] + Tetradecanoate (n-C14:0) [cytosol] | several | - | - | -
TTDCAt2pp: Tetradecanoate transport via proton symport | H+ [periplasm] + Tetradecanoate (n-C14:0) [periplasm] → H+ [cytosol] + Tetradecanoate (n-C14:0) [cytosol] | several | - | - | -
TYRt2r: L tyrosine reversible transport via proton symport | H+ [extracellular space] + L-Tyrosine [extracellular space] ⇌ H+ [cytosol] + L-Tyrosine [cytosol] | several | - | - | -
XANt2: Xanthine transport in via proton symport | H+ [extracellular space] + Xanthine [extracellular space] → H+ [cytosol] + Xanthine [cytosol] | several | - | HMPREF0673_RS12500 | -